GSVIVG01031461001 targets
Vitis vinifera, PlantRegMap

Method: promoter scan with the factor's binding motif, no further support

Genes with the motif in their promoter (1105):
GSVIVG01000026001, GSVIVG01000137001, GSVIVG01000142001, GSVIVG01000150001, GSVIVG01000151001, GSVIVG01000217001, GSVIVG01000266001, GSVIVG01000318001, GSVIVG01000411001, GSVIVG01000511001, GSVIVG01000549001, GSVIVG01000570001, GSVIVG01000582001, GSVIVG01000597001, GSVIVG01000600001, GSVIVG01000601001, GSVIVG01000643001, GSVIVG01000659001, GSVIVG01000731001, GSVIVG01000802001, GSVIVG01000831001, GSVIVG01000839001, GSVIVG01000858001, GSVIVG01000865001, GSVIVG01000904001,
GSVIVG01000954001, GSVIVG01000996001, GSVIVG01001052001, GSVIVG01001065001, GSVIVG01001075001, GSVIVG01001078001, GSVIVG01001098001, GSVIVG01001102001, GSVIVG01001105001, GSVIVG01001106001, GSVIVG01001109001, GSVIVG01001136001, GSVIVG01001146001, GSVIVG01001160001, GSVIVG01001198001, GSVIVG01001215001, GSVIVG01001248001, GSVIVG01001378001, GSVIVG01001491001, GSVIVG01001500001, GSVIVG01001627001, GSVIVG01001645001, GSVIVG01001702001, GSVIVG01001732001, GSVIVG01001805001,
GSVIVG01001833001, GSVIVG01001863001, GSVIVG01001872001, GSVIVG01001935001, GSVIVG01001973001, GSVIVG01001987001, GSVIVG01002058001, GSVIVG01002092001, GSVIVG01002112001, GSVIVG01002205001, GSVIVG01002270001, GSVIVG01002340001, GSVIVG01002361001, GSVIVG01002378001, GSVIVG01002409001, GSVIVG01002470001, GSVIVG01002607001, GSVIVG01002745001, GSVIVG01002813001, GSVIVG01002826001, GSVIVG01002881001, GSVIVG01002959001, GSVIVG01002960001, GSVIVG01003078001, GSVIVG01003094001,
GSVIVG01003099001, GSVIVG01003100001, GSVIVG01003153001, GSVIVG01003184001, GSVIVG01003199001, GSVIVG01003246001, GSVIVG01003267001, GSVIVG01003287001, GSVIVG01003309001, GSVIVG01003310001, GSVIVG01003346001, GSVIVG01003347001, GSVIVG01003355001, GSVIVG01003420001, GSVIVG01003498001, GSVIVG01003526001, GSVIVG01003551001, GSVIVG01003569001, GSVIVG01003640001, GSVIVG01003719001, GSVIVG01003782001, GSVIVG01003796001, GSVIVG01003880001, GSVIVG01003943001, GSVIVG01003952001,
GSVIVG01003953001, GSVIVG01003988001, GSVIVG01003990001, GSVIVG01004082001, GSVIVG01004104001, GSVIVG01004116001, GSVIVG01004250001, GSVIVG01004256001, GSVIVG01004337001, GSVIVG01004596001, GSVIVG01004602001, GSVIVG01004649001, GSVIVG01004747001, GSVIVG01004816001, GSVIVG01004818001, GSVIVG01004905001, GSVIVG01005024001, GSVIVG01005029001, GSVIVG01005041001, GSVIVG01005070001, GSVIVG01005213001, GSVIVG01005309001, GSVIVG01005344001, GSVIVG01005414001, GSVIVG01005817001,
GSVIVG01005821001, GSVIVG01005822001, GSVIVG01005837001, GSVIVG01005848001, GSVIVG01005854001, GSVIVG01005873001, GSVIVG01005878001, GSVIVG01005964001, GSVIVG01005998001, GSVIVG01006001001, GSVIVG01006102001, GSVIVG01006122001, GSVIVG01006148001, GSVIVG01006374001, GSVIVG01006674001, GSVIVG01006691001, GSVIVG01006745001, GSVIVG01006786001, GSVIVG01006790001, GSVIVG01006809001, GSVIVG01006947001, GSVIVG01006976001, GSVIVG01007144001, GSVIVG01007372001, GSVIVG01007421001,
GSVIVG01007423001, GSVIVG01007635001, GSVIVG01007663001, GSVIVG01007679001, GSVIVG01007707001, GSVIVG01007758001, GSVIVG01007772001, GSVIVG01007775001, GSVIVG01007809001, GSVIVG01007871001, GSVIVG01007872001, GSVIVG01007873001, GSVIVG01007964001, GSVIVG01007984001, GSVIVG01007996001, GSVIVG01008018001, GSVIVG01008080001, GSVIVG01008085001, GSVIVG01008130001, GSVIVG01008132001, GSVIVG01008351001, GSVIVG01008361001, GSVIVG01008417001, GSVIVG01008423001, GSVIVG01008464001,
GSVIVG01008468001, GSVIVG01008471001, GSVIVG01008502001, GSVIVG01008517001, GSVIVG01008556001, GSVIVG01008566001, GSVIVG01008623001, GSVIVG01008633001, GSVIVG01008640001, GSVIVG01008655001, GSVIVG01008662001, GSVIVG01008768001, GSVIVG01008769001, GSVIVG01008803001, GSVIVG01008811001, GSVIVG01008818001, GSVIVG01008840001, GSVIVG01008850001, GSVIVG01008879001, GSVIVG01008893001, GSVIVG01008904001, GSVIVG01008910001, GSVIVG01008917001, GSVIVG01008950001, GSVIVG01008957001,
GSVIVG01008958001, GSVIVG01008997001, GSVIVG01009005001, GSVIVG01009018001, GSVIVG01009028001, GSVIVG01009029001, GSVIVG01009062001, GSVIVG01009063001, GSVIVG01009070001, GSVIVG01009084001, GSVIVG01009152001, GSVIVG01009219001, GSVIVG01009227001, GSVIVG01009236001, GSVIVG01009260001, GSVIVG01009289001, GSVIVG01009292001, GSVIVG01009322001, GSVIVG01009357001, GSVIVG01009367001, GSVIVG01009424001, GSVIVG01009444001, GSVIVG01009469001, GSVIVG01009477001, GSVIVG01009487001,
GSVIVG01009499001, GSVIVG01009541001, GSVIVG01009544001, GSVIVG01009545001, GSVIVG01009553001, GSVIVG01009564001, GSVIVG01009576001, GSVIVG01009577001, GSVIVG01009586001, GSVIVG01009634001, GSVIVG01009637001, GSVIVG01009640001, GSVIVG01009642001, GSVIVG01009685001, GSVIVG01009687001, GSVIVG01009700001, GSVIVG01009706001, GSVIVG01009721001, GSVIVG01009741001, GSVIVG01009756001, GSVIVG01009757001, GSVIVG01009771001, GSVIVG01009775001, GSVIVG01009812001, GSVIVG01009834001,
GSVIVG01009845001, GSVIVG01009852001, GSVIVG01009895001, GSVIVG01009914001, GSVIVG01009924001, GSVIVG01009971001, GSVIVG01009977001, GSVIVG01010013001, GSVIVG01010015001, GSVIVG01010033001, GSVIVG01010089001, GSVIVG01010097001, GSVIVG01010189001, GSVIVG01010238001, GSVIVG01010242001, GSVIVG01010262001, GSVIVG01010284001, GSVIVG01010291001, GSVIVG01010324001, GSVIVG01010342001, GSVIVG01010346001, GSVIVG01010371001, GSVIVG01010376001, GSVIVG01010452001, GSVIVG01010478001,
GSVIVG01010506001, GSVIVG01010521001, GSVIVG01010530001, GSVIVG01010555001, GSVIVG01010563001, GSVIVG01010603001, GSVIVG01010621001, GSVIVG01010686001, GSVIVG01010867001, GSVIVG01010871001, GSVIVG01010901001, GSVIVG01010949001, GSVIVG01010953001, GSVIVG01011006001, GSVIVG01011015001, GSVIVG01011035001, GSVIVG01011046001, GSVIVG01011092001, GSVIVG01011246001, GSVIVG01011287001, GSVIVG01011405001, GSVIVG01011412001, GSVIVG01011413001, GSVIVG01011460001, GSVIVG01011464001,
GSVIVG01011487001, GSVIVG01011496001, GSVIVG01011504001, GSVIVG01011541001, GSVIVG01011663001, GSVIVG01011664001, GSVIVG01011748001, GSVIVG01011777001, GSVIVG01011804001, GSVIVG01011807001, GSVIVG01011834001, GSVIVG01011838001, GSVIVG01011845001, GSVIVG01011886001, GSVIVG01011893001, GSVIVG01011926001, GSVIVG01012018001, GSVIVG01012087001, GSVIVG01012150001, GSVIVG01012201001, GSVIVG01012212001, GSVIVG01012229001, GSVIVG01012234001, GSVIVG01012246001, GSVIVG01012255001,
GSVIVG01012356001, GSVIVG01012388001, GSVIVG01012394001, GSVIVG01012479001, GSVIVG01012493001, GSVIVG01012494001, GSVIVG01012513001, GSVIVG01012636001, GSVIVG01012778001, GSVIVG01012810001, GSVIVG01012835001, GSVIVG01012853001, GSVIVG01012898001, GSVIVG01012956001, GSVIVG01012968001, GSVIVG01013013001, GSVIVG01013040001, GSVIVG01013041001, GSVIVG01013108001, GSVIVG01013133001, GSVIVG01013170001, GSVIVG01013191001, GSVIVG01013291001, GSVIVG01013344001, GSVIVG01013346001,
GSVIVG01013415001, GSVIVG01013455001, GSVIVG01013458001, GSVIVG01013463001, GSVIVG01013487001, GSVIVG01013543001, GSVIVG01013589001, GSVIVG01013627001, GSVIVG01013653001, GSVIVG01013663001, GSVIVG01013693001, GSVIVG01013696001, GSVIVG01013705001, GSVIVG01013761001, GSVIVG01013773001, GSVIVG01013774001, GSVIVG01013803001, GSVIVG01013935001, GSVIVG01014131001, GSVIVG01014132001, GSVIVG01014138001, GSVIVG01014192001, GSVIVG01014198001, GSVIVG01014211001, GSVIVG01014220001,
GSVIVG01014224001, GSVIVG01014269001, GSVIVG01014340001, GSVIVG01014380001, GSVIVG01014395001, GSVIVG01014396001, GSVIVG01014500001, GSVIVG01014524001, GSVIVG01014538001, GSVIVG01014545001, GSVIVG01014547001, GSVIVG01014559001, GSVIVG01014571001, GSVIVG01014604001, GSVIVG01014691001, GSVIVG01014695001, GSVIVG01014696001, GSVIVG01014737001, GSVIVG01014744001, GSVIVG01014751001, GSVIVG01014752001, GSVIVG01014761001, GSVIVG01014769001, GSVIVG01014773001, GSVIVG01014785001,
GSVIVG01014790001, GSVIVG01014816001, GSVIVG01014828001, GSVIVG01014830001, GSVIVG01015042001, GSVIVG01015044001, GSVIVG01015145001, GSVIVG01015155001, GSVIVG01015201001, GSVIVG01015204001, GSVIVG01015270001, GSVIVG01015274001, GSVIVG01015293001, GSVIVG01015313001, GSVIVG01015349001, GSVIVG01015355001, GSVIVG01015411001, GSVIVG01015416001, GSVIVG01015463001, GSVIVG01015464001, GSVIVG01015465001, GSVIVG01015514001, GSVIVG01015527001, GSVIVG01015532001, GSVIVG01015538001,
GSVIVG01015551001, GSVIVG01015589001, GSVIVG01015593001, GSVIVG01015735001, GSVIVG01015754001, GSVIVG01015849001, GSVIVG01015861001, GSVIVG01015866001, GSVIVG01015888001, GSVIVG01015962001, GSVIVG01016103001, GSVIVG01016136001, GSVIVG01016175001, GSVIVG01016207001, GSVIVG01016222001, GSVIVG01016275001, GSVIVG01016276001, GSVIVG01016339001, GSVIVG01016342001, GSVIVG01016349001, GSVIVG01016370001, GSVIVG01016431001, GSVIVG01016441001, GSVIVG01016446001, GSVIVG01016447001,
GSVIVG01016498001, GSVIVG01016590001, GSVIVG01016672001, GSVIVG01016687001, GSVIVG01016700001, GSVIVG01016705001, GSVIVG01016735001, GSVIVG01016739001, GSVIVG01016752001, GSVIVG01016880001, GSVIVG01016910001, GSVIVG01016925001, GSVIVG01017032001, GSVIVG01017034001, GSVIVG01017052001, GSVIVG01017078001, GSVIVG01017274001, GSVIVG01017294001, GSVIVG01017315001, GSVIVG01017317001, GSVIVG01017333001, GSVIVG01017336001, GSVIVG01017345001, GSVIVG01017384001, GSVIVG01017431001,
GSVIVG01017443001, GSVIVG01017492001, GSVIVG01017509001, GSVIVG01017518001, GSVIVG01017538001, GSVIVG01017545001, GSVIVG01017554001, GSVIVG01017570001, GSVIVG01017614001, GSVIVG01017615001, GSVIVG01017626001, GSVIVG01017629001, GSVIVG01017630001, GSVIVG01017669001, GSVIVG01017698001, GSVIVG01017719001, GSVIVG01017780001, GSVIVG01017816001, GSVIVG01017840001, GSVIVG01017858001, GSVIVG01017865001, GSVIVG01017906001, GSVIVG01017910001, GSVIVG01017915001, GSVIVG01017928001,
GSVIVG01018021001, GSVIVG01018030001, GSVIVG01018038001, GSVIVG01018058001, GSVIVG01018072001, GSVIVG01018073001, GSVIVG01018199001, GSVIVG01018209001, GSVIVG01018241001, GSVIVG01018270001, GSVIVG01018271001, GSVIVG01018273001, GSVIVG01018278001, GSVIVG01018288001, GSVIVG01018345001, GSVIVG01018361001, GSVIVG01018391001, GSVIVG01018430001, GSVIVG01018446001, GSVIVG01018452001, GSVIVG01018477001, GSVIVG01018478001, GSVIVG01018536001, GSVIVG01018606001, GSVIVG01018613001,
GSVIVG01018630001, GSVIVG01018684001, GSVIVG01018723001, GSVIVG01018745001, GSVIVG01018771001, GSVIVG01018787001, GSVIVG01018818001, GSVIVG01018845001, GSVIVG01018975001, GSVIVG01018994001, GSVIVG01019000001, GSVIVG01019007001, GSVIVG01019020001, GSVIVG01019115001, GSVIVG01019126001, GSVIVG01019130001, GSVIVG01019299001, GSVIVG01019302001, GSVIVG01019328001, GSVIVG01019374001, GSVIVG01019393001, GSVIVG01019414001, GSVIVG01019439001, GSVIVG01019444001, GSVIVG01019463001,
GSVIVG01019464001, GSVIVG01019472001, GSVIVG01019511001, GSVIVG01019526001, GSVIVG01019542001, GSVIVG01019558001, GSVIVG01019570001, GSVIVG01019593001, GSVIVG01019637001, GSVIVG01019702001, GSVIVG01019707001, GSVIVG01019717001, GSVIVG01019810001, GSVIVG01019851001, GSVIVG01019857001, GSVIVG01019858001, GSVIVG01019869001, GSVIVG01019888001, GSVIVG01019889001, GSVIVG01019939001, GSVIVG01019941001, GSVIVG01019952001, GSVIVG01019967001, GSVIVG01019989001, GSVIVG01020018001,
GSVIVG01020057001, GSVIVG01020073001, GSVIVG01020078001, GSVIVG01020082001, GSVIVG01020141001, GSVIVG01020143001, GSVIVG01020157001, GSVIVG01020178001, GSVIVG01020185001, GSVIVG01020216001, GSVIVG01020253001, GSVIVG01020254001, GSVIVG01020325001, GSVIVG01020407001, GSVIVG01020417001, GSVIVG01020500001, GSVIVG01020556001, GSVIVG01020561001, GSVIVG01020563001, GSVIVG01020567001, GSVIVG01020584001, GSVIVG01020612001, GSVIVG01020617001, GSVIVG01020649001, GSVIVG01020662001,
GSVIVG01020681001, GSVIVG01020704001, GSVIVG01020843001, GSVIVG01020857001, GSVIVG01020867001, GSVIVG01020912001, GSVIVG01020936001, GSVIVG01020946001, GSVIVG01020976001, GSVIVG01021084001, GSVIVG01021092001, GSVIVG01021108001, GSVIVG01021120001, GSVIVG01021144001, GSVIVG01021185001, GSVIVG01021194001, GSVIVG01021229001, GSVIVG01021233001, GSVIVG01021241001, GSVIVG01021289001, GSVIVG01021299001, GSVIVG01021396001, GSVIVG01021398001, GSVIVG01021425001, GSVIVG01021443001,
GSVIVG01021492001, GSVIVG01021510001, GSVIVG01021516001, GSVIVG01021522001, GSVIVG01021577001, GSVIVG01021638001, GSVIVG01021644001, GSVIVG01021660001, GSVIVG01021803001, GSVIVG01021843001, GSVIVG01021865001, GSVIVG01021894001, GSVIVG01021955001, GSVIVG01022005001, GSVIVG01022036001, GSVIVG01022072001, GSVIVG01022096001, GSVIVG01022108001, GSVIVG01022135001, GSVIVG01022140001, GSVIVG01022158001, GSVIVG01022165001, GSVIVG01022168001, GSVIVG01022210001, GSVIVG01022229001,
GSVIVG01022243001, GSVIVG01022260001, GSVIVG01022309001, GSVIVG01022313001, GSVIVG01022319001, GSVIVG01022335001, GSVIVG01022340001, GSVIVG01022370001, GSVIVG01022375001, GSVIVG01022404001, GSVIVG01022447001, GSVIVG01022459001, GSVIVG01022616001, GSVIVG01022647001, GSVIVG01022683001, GSVIVG01022824001, GSVIVG01022954001, GSVIVG01022979001, GSVIVG01022980001, GSVIVG01023006001, GSVIVG01023016001, GSVIVG01023135001, GSVIVG01023146001, GSVIVG01023164001, GSVIVG01023259001,
GSVIVG01023263001, GSVIVG01023264001, GSVIVG01023336001, GSVIVG01023354001, GSVIVG01023370001, GSVIVG01023419001, GSVIVG01023557001, GSVIVG01023653001, GSVIVG01023710001, GSVIVG01023741001, GSVIVG01023808001, GSVIVG01023812001, GSVIVG01023862001, GSVIVG01023877001, GSVIVG01023888001, GSVIVG01023938001, GSVIVG01023957001, GSVIVG01023959001, GSVIVG01023966001, GSVIVG01024054001, GSVIVG01024084001, GSVIVG01024160001, GSVIVG01024169001, GSVIVG01024170001, GSVIVG01024195001,
GSVIVG01024198001, GSVIVG01024199001, GSVIVG01024202001, GSVIVG01024229001, GSVIVG01024235001, GSVIVG01024239001, GSVIVG01024265001, GSVIVG01024279001, GSVIVG01024301001, GSVIVG01024357001, GSVIVG01024383001, GSVIVG01024392001, GSVIVG01024440001, GSVIVG01024470001, GSVIVG01024531001, GSVIVG01024554001, GSVIVG01024701001, GSVIVG01024709001, GSVIVG01024718001, GSVIVG01024748001, GSVIVG01024760001, GSVIVG01024924001, GSVIVG01024925001, GSVIVG01024988001, GSVIVG01025002001,
GSVIVG01025025001, GSVIVG01025032001, GSVIVG01025033001, GSVIVG01025075001, GSVIVG01025091001, GSVIVG01025096001, GSVIVG01025184001, GSVIVG01025211001, GSVIVG01025239001, GSVIVG01025256001, GSVIVG01025274001, GSVIVG01025308001, GSVIVG01025317001, GSVIVG01025367001, GSVIVG01025432001, GSVIVG01025467001, GSVIVG01025470001, GSVIVG01025471001, GSVIVG01025477001, GSVIVG01025513001, GSVIVG01025544001, GSVIVG01025576001, GSVIVG01025624001, GSVIVG01025625001, GSVIVG01025660001,
GSVIVG01025724001, GSVIVG01025760001, GSVIVG01025765001, GSVIVG01025798001, GSVIVG01025801001, GSVIVG01025811001, GSVIVG01025849001, GSVIVG01025916001, GSVIVG01026000001, GSVIVG01026003001, GSVIVG01026116001, GSVIVG01026151001, GSVIVG01026168001, GSVIVG01026261001, GSVIVG01026270001, GSVIVG01026314001, GSVIVG01026343001, GSVIVG01026372001, GSVIVG01026443001, GSVIVG01026449001, GSVIVG01026451001, GSVIVG01026453001, GSVIVG01026486001, GSVIVG01026490001, GSVIVG01026499001,
GSVIVG01026536001, GSVIVG01026582001, GSVIVG01026635001, GSVIVG01026654001, GSVIVG01026683001, GSVIVG01026735001, GSVIVG01026953001, GSVIVG01026956001, GSVIVG01026973001, GSVIVG01026980001, GSVIVG01027014001, GSVIVG01027057001, GSVIVG01027082001, GSVIVG01027137001, GSVIVG01027145001, GSVIVG01027221001, GSVIVG01027232001, GSVIVG01027236001, GSVIVG01027267001, GSVIVG01027296001, GSVIVG01027313001, GSVIVG01027352001, GSVIVG01027353001, GSVIVG01027429001, GSVIVG01027430001,
GSVIVG01027480001, GSVIVG01027482001, GSVIVG01027485001, GSVIVG01027486001, GSVIVG01027487001, GSVIVG01027536001, GSVIVG01027568001, GSVIVG01027582001, GSVIVG01027622001, GSVIVG01027646001, GSVIVG01027661001, GSVIVG01027681001, GSVIVG01027730001, GSVIVG01027803001, GSVIVG01027808001, GSVIVG01027846001, GSVIVG01027857001, GSVIVG01027865001, GSVIVG01027949001, GSVIVG01027965001, GSVIVG01027984001, GSVIVG01028051001, GSVIVG01028070001, GSVIVG01028080001, GSVIVG01028087001,
GSVIVG01028213001, GSVIVG01028233001, GSVIVG01028325001, GSVIVG01028445001, GSVIVG01028494001, GSVIVG01028619001, GSVIVG01028670001, GSVIVG01028671001, GSVIVG01028672001, GSVIVG01028732001, GSVIVG01028766001, GSVIVG01028773001, GSVIVG01028864001, GSVIVG01028897001, GSVIVG01028972001, GSVIVG01028973001, GSVIVG01029030001, GSVIVG01029053001, GSVIVG01029059001, GSVIVG01029122001, GSVIVG01029171001, GSVIVG01029198001, GSVIVG01029243001, GSVIVG01029319001, GSVIVG01029341001,
GSVIVG01029447001, GSVIVG01029465001, GSVIVG01029498001, GSVIVG01029532001, GSVIVG01029573001, GSVIVG01029706001, GSVIVG01029727001, GSVIVG01029773001, GSVIVG01029821001, GSVIVG01029827001, GSVIVG01029946001, GSVIVG01029967001, GSVIVG01029993001, GSVIVG01029994001, GSVIVG01030047001, GSVIVG01030110001, GSVIVG01030119001, GSVIVG01030139001, GSVIVG01030149001, GSVIVG01030181001, GSVIVG01030185001, GSVIVG01030189001, GSVIVG01030254001, GSVIVG01030261001, GSVIVG01030264001,
GSVIVG01030282001, GSVIVG01030310001, GSVIVG01030360001, GSVIVG01030418001, GSVIVG01030442001, GSVIVG01030446001, GSVIVG01030448001, GSVIVG01030501001, GSVIVG01030508001, GSVIVG01030514001, GSVIVG01030521001, GSVIVG01030556001, GSVIVG01030558001, GSVIVG01030666001, GSVIVG01030716001, GSVIVG01030737001, GSVIVG01030846001, GSVIVG01030858001, GSVIVG01030903001, GSVIVG01031010001, GSVIVG01031038001, GSVIVG01031066001, GSVIVG01031193001, GSVIVG01031232001, GSVIVG01031442001,
GSVIVG01031457001, GSVIVG01031468001, GSVIVG01031469001, GSVIVG01031538001, GSVIVG01031545001, GSVIVG01031582001, GSVIVG01031636001, GSVIVG01031680001, GSVIVG01031787001, GSVIVG01031813001, GSVIVG01031896001, GSVIVG01032021001, GSVIVG01032063001, GSVIVG01032090001, GSVIVG01032164001, GSVIVG01032180001, GSVIVG01032197001, GSVIVG01032208001, GSVIVG01032218001, GSVIVG01032273001, GSVIVG01032285001, GSVIVG01032389001, GSVIVG01032403001, GSVIVG01032466001, GSVIVG01032468001,
GSVIVG01032537001, GSVIVG01032590001, GSVIVG01032592001, GSVIVG01032598001, GSVIVG01032778001, GSVIVG01032779001, GSVIVG01032821001, GSVIVG01032844001, GSVIVG01032903001, GSVIVG01032923001, GSVIVG01032925001, GSVIVG01032935001, GSVIVG01032942001, GSVIVG01032948001, GSVIVG01032954001, GSVIVG01032984001, GSVIVG01033036001, GSVIVG01033076001, GSVIVG01033092001, GSVIVG01033137001, GSVIVG01033188001, GSVIVG01033231001, GSVIVG01033262001, GSVIVG01033302001, GSVIVG01033343001,
GSVIVG01033374001, GSVIVG01033385001, GSVIVG01033429001, GSVIVG01033453001, GSVIVG01033512001, GSVIVG01033519001, GSVIVG01033597001, GSVIVG01033598001, GSVIVG01033638001, GSVIVG01033651001, GSVIVG01033661001, GSVIVG01033669001, GSVIVG01033707001, GSVIVG01033717001, GSVIVG01033733001, GSVIVG01033797001, GSVIVG01033847001, GSVIVG01033863001, GSVIVG01033884001, GSVIVG01033978001, GSVIVG01034048001, GSVIVG01034066001, GSVIVG01034068001, GSVIVG01034111001, GSVIVG01034123001,
GSVIVG01034129001, GSVIVG01034172001, GSVIVG01034173001, GSVIVG01034174001, GSVIVG01034189001, GSVIVG01034244001, GSVIVG01034245001, GSVIVG01034295001, GSVIVG01034351001, GSVIVG01034498001, GSVIVG01034520001, GSVIVG01034532001, GSVIVG01034575001, GSVIVG01034644001, GSVIVG01034655001, GSVIVG01034674001, GSVIVG01034748001, GSVIVG01034750001, GSVIVG01034759001, GSVIVG01034760001, GSVIVG01034837001, GSVIVG01034838001, GSVIVG01034886001, GSVIVG01034942001, GSVIVG01034963001,
GSVIVG01035059001, GSVIVG01035060001, GSVIVG01035106001, GSVIVG01035163001, GSVIVG01035212001, GSVIVG01035304001, GSVIVG01035312001, GSVIVG01035339001, GSVIVG01035361001, GSVIVG01035367001, GSVIVG01035385001, GSVIVG01035512001, GSVIVG01035563001, GSVIVG01035637001, GSVIVG01035700001, GSVIVG01035768001, GSVIVG01035787001, GSVIVG01035806001, GSVIVG01035865001, GSVIVG01035881001, GSVIVG01035915001, GSVIVG01035921001, GSVIVG01035968001, GSVIVG01035972001, GSVIVG01036062001,
GSVIVG01036067001, GSVIVG01036083001, GSVIVG01036094001, GSVIVG01036101001, GSVIVG01036134001, GSVIVG01036180001, GSVIVG01036189001, GSVIVG01036204001, GSVIVG01036253001, GSVIVG01036313001, GSVIVG01036326001, GSVIVG01036331001, GSVIVG01036345001, GSVIVG01036370001, GSVIVG01036372001, GSVIVG01036376001, GSVIVG01036391001, GSVIVG01036446001, GSVIVG01036447001, GSVIVG01036491001, GSVIVG01036514001, GSVIVG01036523001, GSVIVG01036528001, GSVIVG01036621001, GSVIVG01036694001,
GSVIVG01036835001, GSVIVG01036862001, GSVIVG01036905001, GSVIVG01036910001, GSVIVG01036943001, GSVIVG01036988001, GSVIVG01037205001, GSVIVG01037206001, GSVIVG01037249001, GSVIVG01037270001, GSVIVG01037277001, GSVIVG01037303001, GSVIVG01037332001, GSVIVG01037333001, GSVIVG01037356001, GSVIVG01037447001, GSVIVG01037487001, GSVIVG01037549001, GSVIVG01037572001, GSVIVG01037646001, GSVIVG01037685001, GSVIVG01037691001, GSVIVG01037693001, GSVIVG01037703001, GSVIVG01037742001,
GSVIVG01037791001, GSVIVG01037851001, GSVIVG01037887001, GSVIVG01037892001, GSVIVG01037893001, GSVIVG01037949001, GSVIVG01037959001, GSVIVG01037975001, GSVIVG01038080001, GSVIVG01038141001, GSVIVG01038164001, GSVIVG01038168001, GSVIVG01038186001, GSVIVG01038195001, GSVIVG01038196001, GSVIVG01038251001, GSVIVG01038268001, GSVIVG01038276001, GSVIVG01038383001, GSVIVG01038384001, GSVIVG01038387001, GSVIVG01038403001, GSVIVG01038464001, GSVIVG01038534001, GSVIVG01038583001,
GSVIVG01038592001, GSVIVG01038664001, GSVIVG01038676001, GSVIVG01038778001, GSVIVG01038782001
